One subsystem of AGORA2 Staphylococcus hominis VCU122, a genome-scale metabolic model of Staphylococcus hominis VCU122, version 2.01: 22 reactions and 32 genes.

reaction | equation | compartment | EC | gene rule | PMID
aspartate kinase, irreversible | L-aspartate + ATP -> 4-Phospho-L-aspartate + ADP | cytosol | - | 904339.3.1358.peg or 904339.3.1359.peg or 904339.3.796.peg | -
aspartate-semialdehyde dehydrogenase | L-Aspartate 4-semialdehyde + Nicotinamide adenine dinucleotide phosphate + hydrogenphosphate <-> 4-Phospho-L-aspartate + proton + Nicotinamide adenine dinucleotide phosphate - reduced | cytosol | 1.2.1.11 | 904339.3.1360_2.peg | -
choline dehydrogenase | Choline + Nicotinamide adenine dinucleotide -> betaine aldehyde + proton + Nicotinamide adenine dinucleotide - reduced | cytosol | 1.1.1.-, 1.1.1.1 | (WP_002488224.1 or SEVCU122_RS03550) or (WP_002448522.1 or EGX58_RS06190 or SEVCU122_RS06545 or SEVCU122_RS08425) | -
betaine-aldehyde dehydrogenase | betaine aldehyde + Water + Nicotinamide adenine dinucleotide -> glycine betaine + 2 proton + Nicotinamide adenine dinucleotide - reduced | cytosol | 1.2.1.8 | SEVCU122_RS03545 | -
betaine-aldehyde dehydrogenase | betaine aldehyde + Water + Nicotinamide adenine dinucleotide phosphate -> glycine betaine + 2 proton + Nicotinamide adenine dinucleotide phosphate - reduced | cytosol | 1.2.1.8 | SEVCU122_RS03545 | -
glycerate dehydrogenase | proton + 3-hydroxypyruvate + Nicotinamide adenine dinucleotide - reduced <-> D-glycerate + Nicotinamide adenine dinucleotide | cytosol | 1.1.1.29 | SEVCU122_RS09200 or SEVCU122_RS09200 or SEVCU122_RS09200 | -
Glycerate dehydrogenase (NADP) | proton + 3-hydroxypyruvate + Nicotinamide adenine dinucleotide phosphate - reduced <-> D-glycerate + Nicotinamide adenine dinucleotide phosphate | cytosol | 1.1.1.79, 1.1.1.81 | SEVCU122_RS09200 or SEVCU122_RS09200 | -
homoserine dehydrogenase (NADH) | L-homoserine + Nicotinamide adenine dinucleotide <-> L-Aspartate 4-semialdehyde + proton + Nicotinamide adenine dinucleotide - reduced | cytosol | 1.1.1.3 | 904339.3.795.peg | -
homoserine dehydrogenase (NADPH) | L-homoserine + Nicotinamide adenine dinucleotide phosphate <-> L-Aspartate 4-semialdehyde + proton + Nicotinamide adenine dinucleotide phosphate - reduced | cytosol | 1.1.1.3 | 904339.3.795.peg | -
homoserine kinase | ATP + L-homoserine -> ADP + proton + O-phosphonato-L-homoserine(2-) | cytosol | 2.7.1.39 | 904339.3.793_6.peg | -
Threonine Synthase | Water + O-phosphonato-L-homoserine(2-) -> hydrogenphosphate + L-threonine | cytosol | 4.2.3.1 | 904339.3.794.peg | -
Threonine aldolase | L-threonine -> Acetaldehyde + Glycine | cytosol | - | 904339.3.1816.peg | -
glycine-cleavage complex | Glycine + proton + Lipoylprotein -> S-Aminomethyldihydrolipoylprotein + Carbon dioxide | cytosol | 1.4.4.2 | SEVCU122_RS07640 or SEVCU122_RS07645 | -
glycine cleavage complex | S-Aminomethyldihydrolipoylprotein + 5,6,7,8-Tetrahydrofolate -> Dihydrolipolprotein + 5,10-Methylenetetrahydrofolate + Ammonium | cytosol | 2.1.2.10 | (SEVCU122_RS04945 and SEVCU122_RS07650) or (purN or SEVCU122_RS04240) | -
glycine-cleavage complex | Dihydrolipolprotein + Nicotinamide adenine dinucleotide -> proton + Lipoylprotein + Nicotinamide adenine dinucleotide - reduced | cytosol | 1.8.1.4 | (WP_002488570.1 or SEVCU122_RS05690) or (SEVCU122_RS04945 and unknown gene) or (SEVCU122_RS04945 and SEVCU122_RS07645 and SEVCU122_RS07640) | -
Glycine Hydroxymethyltransferase, Reversible | L-serine + 5,6,7,8-Tetrahydrofolate <-> Glycine + Water + 5,10-Methylenetetrahydrofolate | cytosol | 2.1.2.1 | 904339.3.444.peg | -
L-threonine dehydrogenase | Nicotinamide adenine dinucleotide + L-threonine -> L-2-amino-3-oxobutanoic acid + proton + Nicotinamide adenine dinucleotide - reduced | cytosol | 1.1.1.103 | 904339.3.1054.peg | -
L-Threonine Deaminase | L-threonine -> 2-Oxobutanoate + Ammonium | cytosol | 4.3.1.19 | 904339.3.310_3.peg | -
3-Phospho-D-glycerateNAD+ 2-oxidoreductase | 3-Phospho-D-glycerate + Nicotinamide adenine dinucleotide <-> 3-phosphonatooxypyruvate(3-) + proton + Nicotinamide adenine dinucleotide - reduced | cytosol | 1.1.1.95 | 904339.3.1041.peg or 904339.3.121.peg | -
Phosphoserine Transaminase | 3-phosphonatooxypyruvate(3-) + L-glutamate -> 2-Oxoglutarate + O-Phospho-L-serine | cytosol | 2.6.1.52 | 904339.3.120_3.peg | -
Phosphoserine Phosphatase (L-Serine) | Water + O-Phospho-L-serine -> hydrogenphosphate + L-serine | cytosol | 3.1.3.3 | 904339.3.122_4.peg | -
L-Serine hydro-lyase (adding homocysteine) | Hydrogen sulfide + L-serine -> L-cysteine + Water | cytosol | - | SEVCU122_RS01615 | -

Subsystem: Glycine, serine, alanine, and threonine metabolism